# Clostridium perfringens CPI 18-1b

Carbohydrate-active enzymes of this genome, by CAZy family (locus or protein name [GenBank protein]).
Taxonomy ID: 1502
Lineage: cellular organisms; Bacteria; Bacillati; Bacillota; Clostridia; Eubacteriales; Clostridiaceae; Clostridium
Glycoside Hydrolases (GH) in 66 proteins; GlycosylTransferases (GT) in 25 proteins; Carbohydrate Esterases (CE) in 9 proteins; Carbohydrate-Binding Modules (CBM) in 27 proteins

GH1
  KLF51_12830 [UBK91209.1]
GH2
  KLF51_07460 [UBK90210.1]
  KLF51_03945 [UBK89538.1]
  KLF51_00875 (UidA) [UBK88962.1]
  KLF51_04205 [UBK89588.1]
GH3
  KLF51_01505 [UBK89076.1]
  KLF51_00910 [UBK88969.1]
GH4
  KLF51_01135 [UBK89012.1]
GH13
  KLF51_02845 (TreC) [UBK89327.1]
  KLF51_02255 [UBK89217.1]
GH16
  KLF51_05690 [UBK89864.1]
GH20
  KLF51_06265 [UBK89978.1]
  KLF51_05610 [UBK89849.1]
GH23
  KLF51_11105 [UBK90908.1]
GH25
  KLF51_04880 [UBK89717.1]
  KLF51_07695 [UBK90256.1]
  KLF51_02075 [UBK89182.1]
GH29
  KLF51_03410 [UBK89433.1]
  KLF51_10515 [UBK90795.1]
GH31
  KLF51_04295 [UBK89606.1]
  KLF51_11530 [UBK90988.1]
  KLF51_13025 [UBK91239.1]
GH31+CBM32+CBM32
  KLF51_06580 [UBK90038.1]
GH32
  KLF51_08800 [UBK90464.1]
  KLF51_05255 [UBK89782.1]
GH33
  KLF51_04940 (NanH) [UBK89728.1]
GH36
  KLF51_02595 [UBK89278.1]
GH38
  KLF51_08240 [UBK90356.1]
  KLF51_04320 [UBK89611.1]
  KLF51_11550 [UBK90992.1]
GH42
  KLF51_00975 [UBK91571.1]
GH65
  KLF51_05680 [UBK89862.1]
GH73
  KLF51_07290 [UBK90177.1]
  KLF51_03180 [UBK89388.1]
  KLF51_15035 [UBK91668.1]
GH77
  KLF51_13020 (MalQ) [UBK91238.1]
GH84
  KLF51_04435 [UBK89633.1]
  KLF51_07520 (NagK) [UBK90222.1]
GH84+CBM32
  KLF51_07305 (NagJ) [UBK90180.1]
GH84+CBM32+CBM32
  KLF51_01095 (NagH) [UBK89004.1]
GH85+CBM32
  KLF51_04150 [UBK89578.1]
  KLF51_01650 [UBK89100.1]
GH95+CBM51
  KLF51_10510 [UBK90794.1]
GH101
  KLF51_03555 [UBK89461.1]
GH101+CBM32
  KLF51_07310 [UBK90181.1]
GH112
  KLF51_02900 (GnpA) [UBK89338.1]
GH123
  KLF51_07455 [UBK90209.1]
GH125
  KLF51_02295 [UBK89225.1]
GH126
  KLF51_11100 [UBK90907.1]
GH133
  KLF51_13010 [UBK91236.1]
GH190
  KLF51_14215 [UBK91455.1]
GHnc
  KLF51_15360 [UBK91727.1]
  KLF51_00215 [UBK88852.1]
  KLF51_08385 [UBK90384.1]
GT2
  KLF51_11505 [UBK90983.1]
  KLF51_03130 [UBK89379.1]
  KLF51_02535 [UBK89268.1]
  KLF51_03670 [UBK89484.1]
GT4
  KLF51_02505 [UBK91582.1]
  KLF51_12300 [UBK91131.1]
  KLF51_06930 (PelF) [UBK90105.1]
  KLF51_12280 [UBK91127.1]
  KLF51_03160 [UBK91585.1]
  KLF51_02525 [UBK89266.1]
GT5
  KLF51_00445 (GlgA) [UBK91568.1]
GT26
  KLF51_10490 [UBK90790.1]
GT28
  KLF51_03645 [UBK89479.1]
  KLF51_11465 (fragment) [UBK91623.1]
  KLF51_12215 [UBK91625.1]
GT35
  KLF51_13015 [UBK91237.1]
  KLF51_00450 [UBK88887.1]
GT51
  KLF51_10955 [UBK90879.1]
GT119
  KLF51_10430 (SpovE) [UBK90779.1]
  KLF51_11820 (RodA) [UBK91046.1]
  KLF51_01910 [UBK89151.1]
GTnc
  KLF51_01565 [UBK89084.1]
  KLF51_10485 [UBK90789.1]
  KLF51_01550 [UBK89081.1]
  KLF51_01555 [UBK89082.1]
CE4
  KLF51_08675 [UBK90440.1]
  KLF51_10475 (PdaA) [UBK90787.1]
  KLF51_10700 (PdaB) [UBK90828.1]
  KLF51_08530 [UBK90413.1]
  KLF51_09190 [UBK90541.1]
  KLF51_04190 [UBK89586.1]
  KLF51_08895 [UBK90482.1]
CE7
  KLF51_09120 [UBK90527.1]
CE9
  KLF51_12035 (NagA) [UBK91086.1]
CBM32+CBM32+CBM32+CBM51+CBM51
  KLF51_05485 [UBK89824.1]
CBM32+CBM32+CBM51+CBM51
  KLF51_07530 [UBK90224.1]
CBM32+CBM32+GH20+CBM32
  KLF51_07990 [UBK90309.1]
CBM32+CBM40+GH33
  KLF51_02800 (NanJ) [UBK89319.1]
CBM32+GH36+CBM32
  KLF51_07450 [UBK90208.1]
CBM32+GH89+CBM32+CBM32+CBM32+CBM32+CBM32
  KLF51_04370 [UBK89621.1]
CBM34+GH13
  KLF51_04085 [UBK89565.1]
  KLF51_00455 [UBK88888.1]
CBM40
  KLF51_08680 [UBK90441.1]
CBM40+GH33
  KLF51_03700 (NanI) [UBK89490.1]
CBM48+CBM41+CBM48+GH13+CBM41+GH13
  KLF51_05540 (PulA) [UBK89835.1]
CBM48+GH13
  KLF51_09080 (PulA) [UBK90519.1]
  KLF51_00440 (GlgB) [UBK88886.1]
  KLF51_08900 (PulA) [UBK90483.1]
  KLF51_09085 (GlgB) [UBK90520.1]
CBM50
  KLF51_12260 [UBK91123.1]